# RNA processing > RNA modification > mRNA methylation > adenosine N6-methylation

Organism: Physcomitrium patens
Source: MapMan bin assignment (MapMan store resource 542)

RNA processing > RNA modification > mRNA methylation > adenosine N6-methylation > adenosine N6-methyltransferase complex (5):
- pp3c1_32590v3.1
- pp3c22_17700v3.1
- pp3c5_5900v3.1
- pp3c6_26980v3.1
- pp3c8_10480v3.1

RNA processing > RNA modification > mRNA methylation > adenosine N6-methylation > E3 ubiquitin ligase (HAKAI) (3):
pp3c20_10060v3.1, pp3c23_4130v3.1, pp3c8_18230v3.1

Identifier: 16.2.5.1
Parent bin: RNA processing > RNA modification > mRNA methylation
Child terms with annotated genes: RNA processing > RNA modification > mRNA methylation > adenosine N6-methylation > adenosine N6-methyltransferase complex (5); RNA processing > RNA modification > mRNA methylation > adenosine N6-methylation > E3 ubiquitin ligase (HAKAI) (3)
